Organism: Gossypium mustelinum. Proteins placed by automatic annotation (unreviewed entries).

Member: phosphatidyl-N-methylethanolamine N-methyltransferase (EC 2.1.1.71). Genes: E1A91_D06G139500v1 (A0A5D2UKR6)
  a 1,2-diacyl-sn-glycero-3-phospho-N-methylethanolamine + S-adenosyl-L-methionine = a 1,2-diacyl-sn-glycero-3-phospho-N,N-dimethylethanolamine + S-adenosyl-L-homocysteine + H(+) [RHEA:32735]
  a 1,2-diacyl-sn-glycero-3-phospho-N,N-dimethylethanolamine + S-adenosyl-L-methionine = a 1,2-diacyl-sn-glycero-3-phosphocholine + S-adenosyl-L-homocysteine + H(+) [RHEA:32739]
Member: phosphatidyl-N-methylethanolamine N-methyltransferase (EC 2.1.1.71). Genes: E1A91_A06G123500v1 (A0A5D2YX32)
  a 1,2-diacyl-sn-glycero-3-phospho-N,N-dimethylethanolamine + S-adenosyl-L-methionine = a 1,2-diacyl-sn-glycero-3-phosphocholine + S-adenosyl-L-homocysteine + H(+) [RHEA:32739]
  a 1,2-diacyl-sn-glycero-3-phospho-N-methylethanolamine + S-adenosyl-L-methionine = a 1,2-diacyl-sn-glycero-3-phospho-N,N-dimethylethanolamine + S-adenosyl-L-homocysteine + H(+) [RHEA:32735]
Other members. Genes: E1A91_D06G139500v1 (A0A5D2UKQ9), E1A91_D05G100600v1 (A0A5D2UW49), E1A91_A05G099600v1 (A0A5D2Z3J9)

Pathway: phosphatidylcholine biosynthesis (phospholipid metabolism) in Gossypium mustelinum.
